EMBL GEMs Salinimicrobium xinjiangense DSM 19287: Exchange and demand reactions
Organism: Salinimicrobium xinjiangense DSM 19287
150 reactions.

Boundary reactions, extracellular space, both ways: (S)-Propane-1,2-diol; D-Glucose; H2O; H+; 3,4-Dihydroxybenzoate; L-Leucine; 3 Hydroxyphenylacetic acid; 3-Methylbutanoic acid; 3-Oxoadipate; 4-Aminobenzoate; L-Alanine; Chloride; Dextrin; L-Arabinose; L Arabinitol; 4-Aminobutanoate; Acetoacetate; Acetaldehyde; Acetate; Choline; Phosphate; Adenosine; Ammonium; L-Asparagine; L-Cysteine; D-Alanine; L-Glutamine; Glycine; L-Threonine; L-Arginine; Allantoin; Cys-Gly; Maltose; Amylose (n=300 repeat units, alpha-1,4-glc); N-Acetyl-D-glucosamine(anhydrous)N-Acetylmuramic acid; D Arabinose; Fe3+; L-Lysine; Ornithine; L-Aspartate; Potassium; Cellobiose; Methanol; Butyrate (n-C4:0); Benzoate; Calcium; Choline sulfate; Citrate; Magnesium; Mn2+; Co2+; Zinc; Succinate; Formate; Oxalate; CO2; Cu2+; Cu+; O2; L-Glutamate; Cytidine; Deoxyadenosine; Deoxycytidine; D-Serine; Deoxyuridine; D-Galacturonate; Ethanol; H2; Fe2+; Folate; D-Fructose; Fumarate; Sn-Glycero-3-phosphoethanolamine; Glycerophosphoglycerol; D-Galactose; D-Galactarate; Galactomannan(n=4 repeat units mannose, alpha-1,4 man); Galactomannan (n=600 repeat units mannose, alpha-1,4 man); Galactomannan(n=6 repeat units mannose, alpha-1,4 man); Galactitol; Reduced glutathione; D-Gluconate; D Gluconate; D-Glucuronate; Beta-1,3/1,4-glucan (Barley, n=6, Glc beta1->3,4 Glc); Beta-1,3/1,4-glucan (Barley, n=4, Glc beta1->3,4 Glc); Glycerol 3-phosphate; D-Glyceraldehyde; Glycine betaine; Glycolate; Glycogen (n=1500 repeat units) (glc alpha 1,4/6 glc); Glycerol; 4-Amino-4-deoxy-L-arabinose modified core oligosaccharide lipid A (G. metallireducens, variant 2); Oxidized glutathione; Hydrogen peroxide; Guanine; Hydrogen sulfide; L-Histidine; 4-Hydroxyphenylacetate; Hypoxanthine; Isobutyrate; Indole 3 acetaldehyde; L-Isoleucine; Myo-Inositol; KDO(2)-lipid IV(A); Lactose; L-alanine-D-glutamate; L-alanine-L-glutamate; KDO(2)-lipid (A); Laminaribiose; Laminarin (n=30 repeat units, beta -1,3 glc); Maltoheptaose; Maltohexaose; Undecaprenyl diphosphate; Nitrous oxide; Nitrite; Nitrate; Nitric oxide; Uridine; Undecaprenyl diphosphate galactose-rhamnose-mannose-abequose-acetyl; Phenylacetic acid; Phthiocerol dimycocerosate A (Mtb); (R)-Pantothenate; Propionate (n-C3:0); L-Prolinylglycine; Putrescine; Pyridoxine; Pyruvate; Sulfate; L-Valine; Raffinose; Ribitol; D-Sorbitol; Sulfur; Sucrose; Thiamin; Thymidine; Toluene; Trehalose; Thiosulfate; Undecaprenyl phosphate; Xylan (12 backbone units, 3 glcur side chain); Xylan (4 backbone units, 1 glcur side chain); Xylan (8 backbone units, 2 glcur side chain); Xylotriose; D-Xylose; Xylobiose.

Boundary reactions, cytosol, leaves the system: 5'-deoxyribose; Heme O; Lipoate (protein bound).